Purine nucleoside salvage in Bowdeniella nasicola

Class: Purine metabolism. Proteins placed by automatic annotation (unreviewed entries).

Member: purine-nucleoside phosphorylase (EC 2.4.2.1). Genes: SAMN02910418_01057 (A0A1H3Z0L4), BSZ39_09540 (A0A1Q5Q133)
  a purine 2'-deoxy-D-ribonucleoside + phosphate = a purine nucleobase + 2-deoxy-alpha-D-ribose 1-phosphate [RHEA:36431]
